Regulon: Bostr.9544s0002 targets
Species: Boechera stricta
Database: PlantRegMap
Method: promoter scan with the factor's binding motif, no further support

Genes with the motif in their promoter (188):
Bostr.12659s0372, Bostr.8169s0015, Bostr.13208s0031, Bostr.26833s0907, Bostr.13671s0214, Bostr.10040s0237, Bostr.2983s0019, Bostr.0697s0099, Bostr.10180s0004, Bostr.5325s0015, Bostr.13083s0010, Bostr.10273s0151, Bostr.25993s0061, Bostr.7867s0278, Bostr.21942s0003, Bostr.26833s0448, Bostr.4824s0040, Bostr.28625s0321, Bostr.25993s0110, Bostr.7200s0056, Bostr.18351s0052, Bostr.13129s0089, Bostr.15774s0276, Bostr.26959s0346, Bostr.29044s0093,
Bostr.7867s1071, Bostr.22252s0238, Bostr.18473s0064, Bostr.3359s0068, Bostr.29827s0290, Bostr.2618s0011, Bostr.30275s0234, Bostr.29223s0133, Bostr.26833s0798, Bostr.7365s0015, Bostr.0697s0115, Bostr.20129s0262, Bostr.0556s0561, Bostr.0556s0629, Bostr.6864s0110, Bostr.19424s0594, Bostr.29223s0132, Bostr.7867s0274, Bostr.29223s0127, Bostr.28243s0054, Bostr.10273s0017, Bostr.22252s0004, Bostr.0556s0370, Bostr.0697s0128, Bostr.13671s0230,
Bostr.2983s0072, Bostr.7867s1090, Bostr.8819s0058, Bostr.0556s0380, Bostr.27895s0158, Bostr.13671s0154, Bostr.26675s0223, Bostr.26959s0310, Bostr.22252s0205, Bostr.18351s0185, Bostr.15654s0076, Bostr.23794s0034, Bostr.3359s0148, Bostr.2021s0097, Bostr.28794s0006, Bostr.15774s0206, Bostr.26959s0031, Bostr.26527s0361, Bostr.26959s0188, Bostr.26527s0433, Bostr.9638s0099, Bostr.3148s0096, Bostr.6251s0157, Bostr.19424s0954, Bostr.2570s0112,
Bostr.19424s0869, Bostr.23794s0254, Bostr.28243s0024, Bostr.10273s0150, Bostr.19427s0019, Bostr.7128s0367, Bostr.26959s0018, Bostr.15697s0159, Bostr.26326s0024, Bostr.1460s0042, Bostr.25463s0369, Bostr.19427s0047, Bostr.22252s0159, Bostr.13158s0298, Bostr.15697s0222, Bostr.13671s0075, Bostr.10273s0010, Bostr.20129s0140, Bostr.25463s0017, Bostr.0597s0045, Bostr.26527s0201, Bostr.5022s0138, Bostr.28243s0065, Bostr.7128s0368, Bostr.26833s0202,
Bostr.10199s0081, Bostr.7867s1518, Bostr.20129s0353, Bostr.0556s0094, Bostr.0556s0026, Bostr.19427s0028, Bostr.20129s0290, Bostr.19424s0511, Bostr.30275s0490, Bostr.19424s1063, Bostr.27991s0077, Bostr.23794s0686, Bostr.26833s0483, Bostr.0556s0115, Bostr.25542s0095, Bostr.29827s0105, Bostr.25542s0052, Bostr.15697s0208, Bostr.3288s0081, Bostr.7200s0153, Bostr.26833s0154, Bostr.25542s0125, Bostr.3288s0213, Bostr.22157s0161, Bostr.7867s1632,
Bostr.2570s0198, Bostr.26833s0723, Bostr.26527s0250, Bostr.25993s0570, Bostr.0568s0404, Bostr.7200s0015, Bostr.29223s0131, Bostr.23794s0673, Bostr.7128s0166, Bostr.22539s0002, Bostr.30057s0003, Bostr.20129s0475, Bostr.29223s0174, Bostr.22495s0007, Bostr.2570s0315, Bostr.26028s0002, Bostr.2983s0181, Bostr.23794s0628, Bostr.27991s0208, Bostr.26326s0119, Bostr.7867s1592, Bostr.11774s0002, Bostr.3359s0046, Bostr.29044s0116, Bostr.25463s0306,
Bostr.12587s0004, Bostr.23794s0870, Bostr.21356s0001, Bostr.7867s0096, Bostr.14419s0063, Bostr.5325s0081, Bostr.0556s0586, Bostr.0556s0114, Bostr.7128s0558, Bostr.25542s0042, Bostr.30057s0100, Bostr.23794s0445, Bostr.26527s0419, Bostr.1460s0068, Bostr.7128s0623, Bostr.10273s0158, Bostr.7867s0719, Bostr.6251s0085, Bostr.3148s0067, Bostr.15654s0093, Bostr.26959s0286, Bostr.9600s0045, Bostr.13083s0003, Bostr.20903s0031, Bostr.22252s0066,
Bostr.30057s0083, Bostr.23794s0256, Bostr.29827s0198, Bostr.7867s0294, Bostr.0568s0299, Bostr.18473s0055, Bostr.19424s0308, Bostr.27991s0070, Bostr.20129s0289, Bostr.5022s0102, Bostr.4824s0073, Bostr.7867s0322, Bostr.27895s0057
